Photosynthesis - antenna proteins - Argentina anserina (silverweed cinquefoil)
KEGG pathway aans00196
Organism: Argentina anserina (silverweed cinquefoil) (Eukaryotes > Plants > Eudicots > Rose family)
Projected from a reference pathway through KEGG orthologs, so not all of it need apply to this organism.
Only part of this genome's gene assignments is listed here.
Class: Metabolism > Energy metabolism

Genes
126802597: light-harvesting complex I chlorophyll a/b binding protein 1 [K08907]
126799413: light-harvesting complex I chlorophyll a/b binding protein 3 [K08909]
126796388: light-harvesting complex I chlorophyll a/b binding protein 4 [K08910]
126783613: light-harvesting complex I chlorophyll a/b binding protein 5 [K08911]
126786160: chlorophyll a-b binding protein of LHCII type 1-like [K08912]
126798720: chlorophyll a-b binding protein of LHCII type 1-like [K08912]
126789138: light-harvesting complex II chlorophyll a/b binding protein 3 [K08914]
126788188: light-harvesting complex II chlorophyll a/b binding protein 5 [K08916]
126794868: light-harvesting complex II chlorophyll a/b binding protein 6 [K08917]
126793600: light-harvesting complex II chlorophyll a/b binding protein 7 [K14172]
